Organism: Cenchrus purpureus
Source: MapMan bin assignment (PLAZA 5.0)

Genes assigned to this bin (2):
- GWHGAORA020891
- GWHGAORA063535

MapMan bin: Chromatin organisation > nucleosome remodeling > INO80 chromatin remodeling complex > component ARP8
Identifier: 12.4.3.3
Parent bin: Chromatin organisation > nucleosome remodeling > INO80 chromatin remodeling complex
